A KEGG organism pathway
Organism: Castor canadensis (American beaver) (Eukaryotes > Animals > Mammals > Rodents)
The steps and any description are KEGG's general ones. This genome's genes are matched to them by orthology.

Interactions and regulation (reference wiring, genes placed by orthology):
* 2-5A activates Oas1 group (Oas1, Oas3, Oas2, 109675879 [OAS]) and Rnasel.
* Rigi activates Mavs.
* Mavs indirectly activates Chuk/Ikbkb/Ikbkg.
* Mavs binds Traf3.
* Traf3 indirectly activates the complex of Tbk1 + Ikbke.
* The complex of Tbk1 + Ikbke activates Irf3/Irf7 by phosphorylation.
* Irf3/Irf7 induces expression of 109688729 [IFNA] group (109688729 [IFNA], 109688957 [IFNA], 109689103 [IFNA], 109689580 [IFNA], 109689666 [IFNA], 109689888 [IFNA], 109689981 [IFNA], 109690286 [IFNA], 109690431 [IFNA], 109690928 [IFNA], 109702568 [IFNA]), Ifng, Tnf and Cxcl10.
* Chuk/Ikbkb/Ikbkg phosphorylates Nfkbia.
* Nfkb1/Rela dissociates from Nfkbia.
* Nfkb1/Rela induces expression of Tnf and Cxcl10.
* Eif2ak2 activates 109695310 [IFIT1] and Eif2s1.
* Eif2ak2 activates Chuk/Ikbkb/Ikbkg by phosphorylation.
* 109695310 [IFIT1] inhibits Eif3e.
* Tlr3 activates Ticam1.
* Ticam1 activates Traf3 and the complex of Traf6 + Ripk1.
* 109688729 [IFNA] group activates the complex of Ifnar1 + Ifnar2.
* The complex of Ifnar1 + Ifnar2 binds Jak1/Tyk2.
* Jak1/Tyk2 activates Stat1/Stat2/109679865 [STAT1] by phosphorylation.
* Stat1/Stat2/109679865 [STAT1] binds Irf9.
* Irf9 induces expression of Oas1 group, Eif2ak2, 109695310 [IFIT1], Irf7, 109697916 [MX] and Rsad2.
* Socs3 inhibits Stat1/Stat2/109679865 [STAT1].
* Egf activates Egfr.
* Egfr binds Grb2.
* Grb2 binds Sos1/Sos2.
* Sos1/Sos2 activates Hras/Kras/Nras.
* Hras/Kras/Nras activates Braf group (Braf, Raf1, Araf, 109682021 [BRAF]).
* Braf group activates Map2k1/Map2k2.
* Map2k1/Map2k2 activates Mapk3/Mapk1 by phosphorylation.
* Pik3r3 group (Pik3r3, Pik3r1, Pik3cd, Pik3ca, 109682554 [PIK3R1_2_3]) activates Phosphatidylinositol-3,4,5-trisphosphate.
* Phosphatidylinositol-3,4,5-trisphosphate activates Akt3/Akt2/Akt1 by phosphorylation.
* Akt3/Akt2/Akt1 inhibits Gsk3b, Bad and Cdkn1a by phosphorylation.
* Gsk3b inhibits Ctnnb1.
* Ppp2r1b group (Ppp2r1b, Ppp2r1a, Ppp2r2b, Ppp2r2c, Ppp2r2a, Ppp2r2d, Ppp2ca, Ppp2cb) indirectly inhibits Stat1/Stat2/109679865 [STAT1].
* Pias1 inhibits Stat1/Stat2/109679865 [STAT1].
* Ywhab group (Ywhab, Ywhaq, Ywhaz, Ywhae, Ywhag, Ywhah) inhibits Braf group.
* Tnf activates Tnfrsf1a.
* Tnfrsf1a binds Tradd.
* Tradd activates Traf2 and Fadd.
* Traf2 indirectly activates Chuk/Ikbkb/Ikbkg.
* Chuk/Ikbkb/Ikbkg activates Nfkbia.
* Fadd activates Casp8.
* Casp8 activates Bid and Casp3/109678444 [CASP3].
* Bid activates Bax and Bak1.
* Bak1 activates Cycs/109679656 [CYC]/109690717 [CYC].
* Cycs/109679656 [CYC]/109690717 [CYC] activates Casp9.
* Casp9 activates Casp3/109678444 [CASP3].
* Bax activates Cycs/109679656 [CYC]/109690717 [CYC].
* Tp53 induces expression of Cdkn1a.
* Cdkn1a inhibits Cdk2 group (Cdk2, Cdk4, Cdk6, 109684667 [CDK6]).
* Cdk2 group activates Rb1.
* Rb1 dissociates from E2f1 group (E2f1, E2f2, E2f3, 109693815 [transcription factor E2F2]).
* Psme3 activates the complex of Rxra + Nr1h3.
* The complex of Rxra + Nr1h3 induces expression of Ccnd1, Cdk4 and Myc.
* The complex of Rxra + Ppara induces expression of Ccnd1, Cdk4 and Myc.
* Faslg activates Fas.
* Fas activates Fadd.
* Cflar inhibits Casp8.
* Apaf1 binds Casp9.

Genes:
* Pik3cd (109681900): phosphatidylinositol 4,5-bisphosphate 3-kinase catalytic subunit delta isoform isoform X1 [K00922; EC 2.7.1.153]
* Pik3ca (109689664): phosphatidylinositol 4,5-bisphosphate 3-kinase catalytic subunit alpha isoform isoform X1 [K00922; EC 2.7.1.153]
* Rnasel (109679313): LOW QUALITY PROTEIN: 2-5A-dependent ribonuclease [K01165]
* Apaf1 (109690039): apoptotic protease-activating factor 1 isoform X1 [K02084]
* Cdk4 (109686224): cyclin-dependent kinase 4 [K02089; EC 2.7.11.22]
* 109684667: CTD kinase subunit alpha-like [K02091; EC 2.7.11.22]
* Cdk6 (109684671): cyclin-dependent kinase 6-like [K02091; EC 2.7.11.22]
* Ctnnb1 (109689873): catenin beta-1 [K02105]
* Bad (109683261): bcl2-associated agonist of cell death [K02158]
* Bax (109682703): apoptosis regulator BAX [K02159]
* 109678444: caspase-3 [K02187; EC 3.4.22.56]
* Casp3 (109678454): caspase-3-like [K02187; EC 3.4.22.56]
* Cdk2 (109698572): cyclin-dependent kinase 2 isoform X1 [K02206; EC 2.7.11.22]
* Fadd (109700274): FAS-associated death domain protein [K02373]
* Nfkb1 (109682963): nuclear factor NF-kappa-B p105 subunit [K02580]
* Pik3r3 (109682432): phosphatidylinositol 3-kinase regulatory subunit gamma [K02649]
* 109682554: phosphatidylinositol 3-kinase regulatory subunit beta [K02649]
* Pik3r1 (109694666): phosphatidylinositol 3-kinase regulatory subunit alpha isoform X1 [K02649]
* Hras (109698042): GTPase HRas isoform X1 [K02833]
* Ripk1 (109695449): receptor-interacting serine/threonine-protein kinase 1 [K02861; EC 2.7.11.1]
* Gsk3b (109685333): glycogen synthase kinase-3 beta [K03083; EC 2.7.11.26]
* Sos1 (109685242): son of sevenless homolog 1 [K03099]
* Sos2 (109686538): son of sevenless [K03099]
* Tnf (109690391): tumor necrosis factor isoform X1 [K03156]
* Tnfrsf1a (109682791): tumor necrosis factor receptor superfamily member 1A [K03158]
* Tradd (109694060): tumor necrosis factor receptor type 1-associated DEATH domain protein isoform X1 [K03171]
* Traf2 (109699331): TNF receptor-associated factor 2 isoform X1 [K03173; EC 2.3.2.27]
* Traf3 (109688807): TNF receptor-associated factor 3 isoform X1 [K03174]
* Traf6 (109693564): TNF receptor-associated factor 6 [K03175; EC 2.3.2.27]
* Eif2s1 (109699492): eukaryotic translation initiation factor 2 subunit 1 [K03237]
* Eif3e (109696589): eukaryotic translation initiation factor 3 subunit E [K03250]
* Ppp2r1b (109687790): LOW QUALITY PROTEIN: serine/threonine-protein phosphatase 2A 65 kDa regulatory subunit A beta isoform [K03456]
* Ppp2r1a (109699358): serine/threonine-protein phosphatase 2A 65 kDa regulatory subunit A alpha isoform [K03456]
* Ppp2r2b (109684624): serine/threonine-protein phosphatase 2A 55 kDa regulatory subunit B beta isoform isoform X1 [K04354]
* Ppp2r2c (109687460): protein phosphatase 2, regulatory subunit B, gamma isoform X1 [K04354]
* Ppp2r2a (109694061): serine/threonine-protein phosphatase 2A 55 kDa regulatory subunit B alpha isoform isoform X1 [K04354]
* Ppp2r2d (109698633): serine/threonine-protein phosphatase 2A 55 kDa regulatory subunit B delta isoform isoform X1 [K04354]
* Egf (109700925): LOW QUALITY PROTEIN: pro-epidermal growth factor [K04357]
* Egfr (109693753): epidermal growth factor receptor isoform X1 [K04361; EC 2.7.10.1]
* Grb2 (109681589): growth factor receptor-bound protein 2 isoform X1 [K04364]
* 109682021: serine\/threonine-protein kinase B-raf isoform X1 [K04365; EC 2.7.11.1]
* Braf (109698982): LOW QUALITY PROTEIN: serine\/threonine-protein kinase B-raf-like [K04365; EC 2.7.11.1]
* Raf1 (109694940): RAF proto-oncogene serine/threonine-protein kinase isoform X1 [K04366; EC 2.7.11.1]
* Map2k1 (109687824): dual specificity mitogen-activated protein kinase kinase 1 isoform X1 [K04368; EC 2.7.12.2]
* Map2k2 (109687808): dual specificity mitogen-activated protein kinase kinase 2 isoform X1 [K04369; EC 2.7.12.2]
* Mapk3 (109683259): mitogen-activated protein kinase 3 [K04371; EC 2.7.11.24]
* Mapk1 (109684381): mitogen-activated protein kinase 1 isoform X1 [K04371; EC 2.7.11.24]
* Myc (109699943): myc proto-oncogene protein [K04377]
* Ppp2ca (109689490): serine/threonine-protein phosphatase 2A catalytic subunit alpha isoform [K04382; EC 3.1.3.16]
* Ppp2cb (109692163): serine/threonine-protein phosphatase 2A catalytic subunit beta isoform [K04382; EC 3.1.3.16]
* Faslg (109689125): tumor necrosis factor ligand superfamily member 6 [K04389]
* Fas (109691142): tumor necrosis factor receptor superfamily member 6 isoform X1 [K04390]
* Casp8 (109689613): caspase-8 [K04398; EC 3.4.22.61]
* Casp9 (109692548): caspase-9 isoform X1 [K04399; EC 3.4.22.62]
* Tp53 (109674834): cellular tumor antigen p53 isoform X1 [K04451]
* Akt3 (109686235): RAC-gamma serine/threonine-protein kinase [K04456; EC 2.7.11.1]
* Akt2 (109688536): RAC-beta serine/threonine-protein kinase isoform X1 [K04456; EC 2.7.11.1]
* Akt1 (109691810): RAC-alpha serine/threonine-protein kinase isoform X1 [K04456; EC 2.7.11.1]
* Chuk (109681514): inhibitor of nuclear factor kappa-B kinase subunit alpha isoform X1 [K04467; EC 2.7.11.10]
* Ccnd1 (109696351): G1/S-specific cyclin-D1 [K04503]
* Ifng (109676142): interferon gamma [K04687]
* Stat3 (109687324): signal transducer and activator of transcription 3 isoform X1 [K04692]
* Irf9 (109685847): interferon regulatory factor 9 [K04693]
* Socs3 (109683139): suppressor of cytokine signaling 3 [K04696]
* Pias1 (109688207): E3 SUMO-protein ligase PIAS1 [K04706; EC 2.3.2.-]
* Cflar (109688488): LOW QUALITY PROTEIN: CASP8 and FADD-like apoptosis regulator [K04724]
* Bid (109678183): BH3-interacting domain death agonist isoform X1 [K04726]
* Nfkbia (109697260): NF-kappa-B inhibitor alpha [K04734]
* Rela (109687142): transcription factor p65 isoform X1 [K04735]
* Ifnar1 (109686809): interferon receptor 1 [K05130]
* Ifnar2 (109699947): interferon alpha/beta receptor 2 isoform X1 [K05131]
* Tlr3 (109683695): LOW QUALITY PROTEIN: toll-like receptor 3 [K05401]
* Tbk1 (109698137): serine/threonine-protein kinase TBK1 [K05410; EC 2.7.11.10]
* Irf3 (109683903): interferon regulatory factor 3 isoform X1 [K05411]
* 109688729: interferon alpha [K05414]
* 109688957: interferon alpha [K05414]
* 109689103: interferon alpha [K05414]
* 109689580: interferon alpha [K05414]
* 109689666: interferon alpha [K05414]
* 109689888: interferon alpha [K05414]
* 109689981: interferon alpha [K05414]
* 109690286: interferon alpha [K05414]
* 109690431: interferon alpha [K05414]
* 109690928: interferon alpha [K05414]
* 109702568: interferon alpha [K05414]
* Ticam1 (109687793): LOW QUALITY PROTEIN: TIR domain-containing adapter molecule 1 [K05842]
* Cldn34 (109674284): claudin-34 [K06087]
* Cldn7 (109674577): claudin-7 [K06087]
* Cldn8 (109676269): claudin-8 [K06087]
* Cldn17 (109676272): claudin-17 [K06087]
* Cldn23 (109676541): claudin-23 [K06087]
* Cldn1 (109683829): claudin-1 [K06087]
* Cldn16 (109683834): LOW QUALITY PROTEIN: claudin-16 [K06087]
* Cldn5 (109684315): claudin-5 [K06087]
* 109686915: claudin [K06087]
* 109686941: claudin [K06087]
* 109686949: claudin [K06087]
* Cldn2 (109688682): claudin-2 [K06087]
* 109690008: claudin [K06087]
* Cldn22 (109690011): claudin [K06087]
* Cldn19 (109691200): claudin-19 [K06087]
* Cldn6 (109691714): claudin-6 [K06087]
* Cldn9 (109691716): claudin-9 [K06087]
* Cldn15 (109692819): claudin-15 [K06087]
* Cldn14 (109693422): claudin-14 [K06087]
* Cldn12 (109696349): claudin-12 [K06087]
* Cldn10 (109698765): LOW QUALITY PROTEIN: claudin-10 [K06087]
* Cldn25 (109699157): LOW QUALITY PROTEIN: putative claudin-25 [K06087]
* Cldn20 (109700044): claudin-20 [K06087]
* Cldn11 (109700214): claudin-11 [K06087]
* Cldn4 (109700695): claudin [K06087]
* Cldn18 (109702112): claudin-18 isoform X1 [K06087]
* 109702827: claudin [K06087]
* Ocln (109685696): LOW QUALITY PROTEIN: occludin [K06088]
* Cd81 (109689779): CD81 antigen [K06508]
* Rb1 (109691094): retinoblastoma-associated protein isoform X1 [K06618]
* E2f3 (109697329): transcription factor E2F3 isoform X1 [K06620]
* Cdkn1a (109696503): cyclin-dependent kinase inhibitor 1 [K06625]
* Ywhae (109682601): 14-3-3 protein epsilon isoform X1 [K06630]
* Psme3 (109687343): proteasome activator subunit 3 (PA28 gamma) [K06698]
* Ikbkb (109696400): inhibitor of nuclear factor kappa-B kinase subunit beta isoform X1 [K07209; EC 2.7.11.10]
* Ikbkg (109691919): NF-kappa-B essential modulator isoform X1 [K07210]
* Ikbke (109697216): inhibitor of nuclear factor kappa-B kinase subunit epsilon isoform X1 [K07211; EC 2.7.11.10]
* Ppara (109699740): peroxisome proliferator-activated receptor alpha [K07294]
* Kras (109687060): GTPase KRas [K07827]
* Nras (109696062): GTPase NRas [K07828]
* Rxra (109695052): retinoid X receptor alpha [K08524]
* Nr1h3 (109696188): liver X receptor alpha [K08536]
* 109679656: cytochrome c [K08738]
* 109690717: cytochrome c [K08738]
* Cycs (109697493): cytochrome c [K08738]
* Araf (109696670): serine/threonine-protein kinase A-Raf [K08845; EC 2.7.11.1]
* 109693815: transcription factor E2F2 [K09389]
* E2f2 (109693824): transcription factor E2F2 [K09389]
* Irf7 (109698071): interferon regulatory factor 7 [K09447]
* Jak1 (109699504): tyrosine-protein kinase JAK1 isoform X1 [K11217; EC 2.7.10.2]
* Tyk2 (109693177): non-receptor tyrosine-protein kinase TYK2 [K11219; EC 2.7.10.2]
* 109679865: LOW QUALITY PROTEIN: signal transducer and activator of transcription 1-alpha/beta-like [K11220]
* Stat1 (109682738): signal transducer and activator of transcription 1-alpha/beta [K11220]
* Stat2 (109686120): signal transducer and activator of transcription 2 isoform X1 [K11221]
* Ldlr (109692527): LOW QUALITY PROTEIN: low-density lipoprotein receptor [K12473]
* Rigi (109683803): probable ATP-dependent RNA helicase DDX58 [K12646; EC 5.6.2.6]
* Mavs (109691285): mitochondrial antiviral-signaling protein isoform X1 [K12648]
* Cxcl10 (109702386): C-X-C motif chemokine 10 [K12671]
* Scarb1 (109700549): scavenger receptor class B member 1 isoform X1 [K13885]
* Bak1 (109686692): bcl-2 homologous antagonist/killer [K14021]
* 109675879: LOW QUALITY PROTEIN: 2'-5'-oligoadenylate synthase 3-like [K14216; EC 2.7.7.84]
* Oas1 (109675880): LOW QUALITY PROTEIN: 2'-5'-oligoadenylate synthase 1-like [K14216; EC 2.7.7.84]
* Oas3 (109681969): 2'-5'-oligoadenylate synthase 3-like isoform X1 [K14216; EC 2.7.7.84]
* Oas2 (109681970): 2'-5'-oligoadenylate synthase 2-like [K14216; EC 2.7.7.84]
* 109695310: interferon-induced protein with tetratricopeptide repeats 1 [K14217]
* 109697916: interferon-induced GTP-binding protein Mx-like [K14754]
* Rsad2 (109701850): radical S-adenosyl methionine domain-containing protein 2 [K15045]
* Eif2ak2 (109688641): interferon-induced, double-stranded RNA-activated protein kinase [K16195; EC 2.7.11.1]
* Ywhab (109681358): 14-3-3 protein beta/alpha [K16197]
* Ywhaq (109695924): 14-3-3 protein theta [K16197]
* Ywhaz (109697135): 14-3-3 protein zeta/delta [K16197]
* Ywhag (109681582): 14-3-3 protein gamma [K16198]
* Ywhah (109700917): 14-3-3 protein eta [K16198]
* E2f1 (109690765): LOW QUALITY PROTEIN: transcription factor E2F1 [K17454]

This pathway is Hepatitis C - Castor canadensis (American beaver).
KEGG pathway ccan05160
Class: Human Diseases > Infectious disease: viral

Hepatitis C virus (HCV) is a major cause of chronic liver disease. The HCV employ several strategies to perturb host cell immunity. After invasion, HCV RNA genome functions directly as an mRNA in the cytoplasm of the host cell and forms membrane-associated replication complexes along with non-structural proteins. Viral RNA can trigger the RIG-I pathway and interferon production during this process. Translated HCV protein products regulate immune response to inhibit the action of interferon. HCV core and NS5A proteins appear to be the most important molecules with regulatory functions that modulate transcription, cellular proliferation, and apoptosis.
